EMBL GEMs Hymenobacter terrenus MIMtkLc17: genome-scale metabolic model of Hymenobacter terrenus MIMtkLc17
Built automatically with CarveMe from the RefSeq genome (Machado et al. 2018, PMID 30192979).

The model has 1653 reactions, 1218 metabolites and 681 genes. Metabolites by compartment: cytosol 842, periplasm 201, extracellular space 175.
The model file names no subsystems; reactions are grouped by the subsystem or pathway that their identifiers have in BiGG, VMH, KEGG or MetaCyc, so a group may be only a fragment of its pathway.

Subsystems (reactions, genes):
- Exchange and demand reactions: 175, 0
- Cell Envelope Biosynthesis: 121, 47
- Glycerophospholipid metabolism: 118, 13
- Transport, Inner Membrane: 109, 31
- Cofactor and Prosthetic Group Biosynthesis: 104, 91
- Nucleotide Salvage Pathway: 97, 47
- Alternate Carbon Metabolism: 86, 70
- Transport, Outer Membrane Porin: 79, 6
- Transport: 57, 27
- Lipopolysaccharide Biosynthesis / Recycling: 55, 28
- Membrane Lipid Metabolism: 50, 26
- Transport, extracellular: 34, 14
- Murein Recycling: 27, 14
- Inorganic Ion Transport and Metabolism: 27, 10
- Purine and Pyrimidine Biosynthesis: 24, 24
- Transport, Outer Membrane: 23, 10
- Arginine and proline metabolism: 23, 24
- Valine, leucine, and isoleucine metabolism: 20, 14
- Methionine Metabolism: 20, 13
- Glycolysis / Gluconeogenesis: 20, 26
- Tyrosine, Tryptophan, and Phenylalanine Metabolism: 19, 23
- Lysine metabolism: 16, 9
- Histidine metabolism: 14, 8
- Oxidative Phosphorylation: 14, 22
- Reactions with no subsystem: 14, 10
- Cysteine Metabolism: 13, 14
- Citric Acid Cycle: 12, 14
- Threonine and Lysine Metabolism: 12, 17
- Folate Metabolism: 11, 10
- Murein Biosynthesis: 11, 8
- Pentose phosphate pathway: 10, 13
- Amino acids and related molecules: 9, 7
- Pyruvate metabolism: 8, 6
- Nitrogen metabolism: 8, 3
- Phosphate and sulfur: 8, 3
- Alanine and Aspartate Metabolism: 7, 11
- Glycine and Serine Metabolism: 7, 10
- Tyrosine metabolism: 6, 3
- Aromatic Compound degradation: 6, 4
- Lipids: 6, 5
- Xylan Metabolism: 6, 3
- Sulfur metabolism: 5, 3
- Valine, leucine and isoleucine degradation: 5, 2
- Glutamate metabolism: 5, 6
- 4 hydroxyphenylacetate catabolism: 4, 3
- Galactose metabolism: 4, 3
- Butanoate metabolism: 4, 3
- Amino Acid Metabolism: 4, 3
- Carbohydrates and related molecules: 4, 2
- Methylglyoxal Metabolism: 4, 6
- Central Metabolism: 4, 9
- Glycine, serine, alanine, and threonine metabolism: 4, 3
- Anaplerotic Reactions: 4, 4
- NAD Metabolism: 4, 2
- Riboflavin metabolism: 3, 3
- Propanoate metabolism: 3, 5
- Nucleotide Metabolism: 3, 3
- TCA cycle: 3, 5
- Other Amino Acid Metabolism: 3, 2
- Starch metabolism: 3, 2
- Glycine, serine and threonine metabolism: 3, 3
- Pyrimidine metabolism: 3, 2
- Glyoxylate and dicarboxylate metabolism: 3, 4
- Membrane bioenergetics: 3, 1
- Mannan Metabolism: 3, 1
- Fatty Acid Degradation: 2, 3
- Nucleotides and nucleic acids: 2, 1
- Nucleotides: 2, 3
- Glycerolipid metabolism: 2, 5
- Redox Metabolism: 2, 4
- Starch and sucrose metabolism: 2, 3
- cyanophycin metabolism: 2, 2
- Fatty acid activation: 2, 1
- Glucan Metabolism: 2, 3
- Glyoxylate Metabolism: 2, 1
- Glutathione metabolism: 2, 1
- Laminarine Metabolism: 2, 3
- Biomass and maintenance functions: 2, 3
- Respiration: 2, 3
- Vitamins and Cofactor Biosynthesis: 2, 3
- Pentose and glucuronate interconversions: 2, 1
- Ubiquinone and other terpenoid-quinone biosynthesis: 1, 1
- Benzoate degradation: 1, 1
- Urea cycle and metabolism of amino groups: 1, 1
- Aminosugars metabolism: 1, 0
- Carbohydrate Metabolism: 1, 1
- Transport of unknown mechanism: 1, 0
- Purine metabolism (De novo): 1, 2
- IMP Biosynthesis: 1, 3
- Phenylalanine, tyrosine and tryptophan biosynthesis: 1, 2
- Urea cycle/amino group metabolism: 1, 3
- Alternate Carbon and Nitrogen source, Amines and Polyamines Metabolism: 1, 1
- Purine metabolism: 1, 1
- Lysine biosynthesis: 1, 1
- Folate biosynthesis: 1, 1
- UTP/CTP de novo Synthesis: 1, 1
- Phenylacetyl-CoA pathway: 1, 3
- Tetrahydrobiopterin: 1, 0
- Pyrimidine catabolism: 1, 1
- Fatty Acid Metabolism: 1, 0
- Energy Metabolism: 1, 0
- Glycolysis: 1, 2
- One carbon pool by folate: 1, 2
- Membrane Metabolism: 1, 0
- Glycogen Metabolism: 1, 1
- Citrate cycle (TCA cycle): 1, 1
- Anaplerotic Pathway: 1, 0
- Terpenoid backbone biosynthesis: 1, 1
- Inositol phosphate metabolism: 1, 1
- 1 2 Propanediol Catabolism: 1, 1
- Inositol Metabolism: 1, 1
- Nicotinate and nicotinamide metabolism: 1, 1
- Channel-type facilitator: 1, 0
- Other: 1, 0
- Nitrite metabolism: 1, 1
- Photorespiration/Glyoxylate Degredation: 1, 1
- Aromatic Acid Breakdown: 1, 2
- Phenylalanine metabolism: 1, 6
- Homogentisate Pathway: 1, 1
- Vitamin B6 metabolism: 1, 2
- Pyridoxine Metabolism: 1, 1
- Alternate Carbon source: 1, 0
- Fructose and mannose metabolism: 1, 1
- Secondary transporters: 1, 0
- Lipopolysaccharide biosynthesis: 1, 1
- Cofactor and Prosthetic Group Metabolism: 1, 4
- Tryptophan metabolism: 1, 3
- UREA CYCLE: 1, 0

Biomass reaction Biomass reaction: 0.000215957 10-Formyltetrahydrofolate + 0.497466 L-Alanine + 0.000215957 S-Adenosyl-L-methionine + 0.286451 L-Arginine + 0.233442 L-Asparagine + 0.233442 L-Aspartate + 52.4155 ATP + 0.00504062 Calcium + 0.00504062 Chloride + 0.000557809 Coenzyme A + 9.68419e-05 Co2+ + 0.129292 CTP + 0.000686609 Cu2+ + 0.0886878 L-Cysteine + 0.0253397 DATP + 0.0261638 DCTP + 0.0261638 DGTP + 0.0253397 DTTP + 0.000215957 Flavin adenine dinucleotide oxidized + 0.00650293 Fe2+ + 0.00756142 Fe3+ + 0.254849 L-Glutamine + 0.254849 L-Glutamate + 0.59329 Glycine + 0.208303 GTP + 47.0666 H2O + 0.0917461 L-Histidine + 0.281354 L-Isoleucine + 0.189029 Potassium + 0.436303 L-Leucine + 0.332324 L-Lysine + 0.148832 L-Methionine + 0.00840103 Magnesium + 0.000215957 5,10-Methylenetetrahydrofolate + 0.000669178 Mn2+ + 9.68419e-05 Menaquinol 8 + 0.00177318 Nicotinamide adenine dinucleotide + 0.000432883 Nicotinamide adenine dinucleotide phosphate + 0.179414 L-Phenylalanine + 0.214074 L-Proline + 0.000215957 Pyridoxal 5'-phosphate + 0.000215957 Riboflavin + 0.208977 L-Serine + 0.004201 Sulfate + 0.000215957 5,6,7,8-Tetrahydrofolate + 0.000215957 Thiamine diphosphate + 0.245675 L-Threonine + 0.0550478 L-Tryptophan + 0.133541 L-Tyrosine + 0.0968419 Undecaprenyl-diphospho-N-acetylmuramoyl-(N-acetylglucosamine)-L-ala-D-glu-meso-2,6-diaminopimeloyl-D-ala-D-ala + 0.139553 UTP + 0.409798 L-Valine + 0.000330231 Zinc => 52.2462 ADP + 52.2462 H+ + 52.242 Phosphate + 0.749462 Diphosphate